A KEGG organism pathway
Organism: Jatrophihabitans cynanchi (Prokaryotes > Bacteria > Actinomycetota > Jatrophihabitans)
Projected from a reference pathway through KEGG orthologs, so not all of it need apply to this organism.
Only part of this genome's gene assignments is listed here.

Genes:
* rnc (M6B22_03345): ribonuclease III [K03685; EC 3.1.26.3]
* M6B22_00420: hypothetical protein [K07178; EC 2.7.11.1]
* orn (M6B22_05180): oligoribonuclease [K13288; EC 3.1.-.-]

This pathway is Ribosome biogenesis in eukaryotes - Jatrophihabitans cynanchi.
KEGG pathway jcy03008
Class: Genetic Information Processing > Translation

Ribosomes are the cellular factories responsible for making proteins. In eukaryotes, ribosome biogenesis involves the production and correct assembly of four rRNAs and about 80 ribosomal proteins. It requires hundreds of factors not present in the mature particle. In the absence of these proteins, ribosome biogenesis is stalled and cell growth is terminated even under optimal growth conditions. The primary pre-rRNA transcript is assembled into the 90S pre-ribosome, which contains both 40S and 60S assembly factors. Within this complex, the pre-rRNA is cleaved. pre-60S ribosomes are subjected to several sequential processing steps in the nucleoplasm involving numerous assembly intermediates before it is exported to the cytoplasm and matured into the 60S ribosomal subunit. The pre-40S ribosome is matured to the small ribosomal subunit in the cytoplasm by cleavage.
